L-leucine degradation in Pomatorhinus ruficollis

Class: Amino-acid degradation. Proteins placed by automatic annotation (unreviewed entries).

Sub-pathway: (S)-3-hydroxy-3-methylglutaryl-CoA from 3-isovaleryl-CoA
Step 1 of 3: isovaleryl-CoA dehydrogenase (EC 1.3.8.4); short-chain acyl-CoA dehydrogenase (EC 1.3.8.1). Genes: Ivd (PORRUF_R08831, A0A7L4J385)
  3-methylbutanoyl-CoA + oxidized [electron-transfer flavoprotein] + H(+) = 3-methylbut-2-enoyl-CoA + reduced [electron-transfer flavoprotein] [RHEA:12276]
  pentanoyl-CoA + oxidized [electron-transfer flavoprotein] + H(+) = (2E)-pentenoyl-CoA + reduced [electron-transfer flavoprotein] [RHEA:43456]
  butanoyl-CoA + oxidized [electron-transfer flavoprotein] + H(+) = (2E)-butenoyl-CoA + reduced [electron-transfer flavoprotein] [RHEA:24004]
  hexanoyl-CoA + oxidized [electron-transfer flavoprotein] + H(+) = (2E)-hexenoyl-CoA + reduced [electron-transfer flavoprotein] [RHEA:43464]
Step 2 of 3: methylcrotonoyl-CoA carboxylase (EC 6.4.1.4). Genes: Mccc2 (PORRUF_R03638, A0A7L4J0A3)
  3-methylbut-2-enoyl-CoA + hydrogencarbonate + ATP = 3-methyl-(2E)-glutaconyl-CoA + ADP + phosphate + H(+) [RHEA:13589]
